Organism: Avicennia marina
Source: MapMan bin assignment (PLAZA 5.0)

Genes assigned to this bin (1):
- MSTRG.6077

MapMan bin: Protein homeostasis > ubiquitin-proteasome system > membrane-associated protein degradation > ER-associated protein degradation (ERAD) > HRD1 E3 ubiquitin ligase complex > substrate recruitment component OS9
Identifier: 19.2.4.2.1.4
Parent bin: Protein homeostasis > ubiquitin-proteasome system > membrane-associated protein degradation > ER-associated protein degradation (ERAD) > HRD1 E3 ubiquitin ligase complex
